Organism: Panicum hallii
Source: MapMan bin assignment (PLAZA 5.0)

Genes assigned to this bin (2):
- Pahal.1G073100
- Pahal.6G000100

MapMan bin: Solute transport > carrier-mediated transport > ZIP family > metal cation transporter (ZTP)
Identifier: 24.2.11.4
Parent bin: Solute transport > carrier-mediated transport > ZIP family
